Biosynthesis of various antibiotics - Streptomyces collinus
KEGG pathway sci00998
Organism: Streptomyces collinus (Prokaryotes > Bacteria > Actinomycetota > Streptomyces)
The steps and any description are KEGG's general ones. This genome's genes are matched to them by orthology.
Only part of this genome's gene assignments is listed here.
Class: Metabolism > Biosynthesis of other secondary metabolites

Pentalenolactone biosynthesis, farnesyl-PP => pentalenolactone (module M00819, partly present):
(1) trans,trans-Farnesyl diphosphate => Pentalenene. trans,trans-Farnesyl diphosphate <=> Pentalenene + Diphosphate (R02305, EC 4.2.3.7). Catalysed by pentalenene synthase: B446_29695.
(2) Pentalenene => Pentalen-13-al. Pentalenene + 4 Reduced ferredoxin + 4 H+ + 2 Oxygen <=> Pentalen-13-al + 4 Oxidized ferredoxin + 3 H2O (R09814, EC 1.14.15.32). Catalysed by pentalenene oxygenase: B446_29700.
(3) Pentalen-13-al => 1-Deoxypentalenate. Reaction R11315.
(4) 1-Deoxypentalenate => 1-Deoxy-11beta-hydroxypentalenate. 1-Deoxypentalenate + 2-Oxoglutarate + Oxygen <=> 1-Deoxy-11beta-hydroxypentalenate + Succinate + CO2 (R10157, EC 1.14.11.35). Catalysed by 1-deoxypentalenic acid 11beta-hydroxylase: B446_29665.
(5) 1-Deoxy-11beta-hydroxypentalenate => 1-Deoxy-11-oxopentalenate. 1-Deoxy-11beta-hydroxypentalenate + NAD+ <=> 1-Deoxy-11-oxopentalenate + NADH + H+ (R10156, EC 1.1.1.340). Catalysed by 1-deoxy-11beta-hydroxypentalenate dehydrogenase: B446_29675.
(6) 1-Deoxy-11-oxopentalenate => Pentalenolactone D. 1-Deoxy-11-oxopentalenate + NADPH + H+ + Oxygen <=> Pentalenolactone D + NADP+ + H2O (R10154, EC 1.14.13.170). Catalysed by pentalenolactone D synthase: B446_29680.
(7) Pentalenolactone D => Pentalenolactone F. Pentalenolactone D + 2 2-Oxoglutarate + 2 Oxygen <=> Pentalenolactone F + 2 Succinate + 2 CO2 + H2O (R10145, EC 1.14.11.36). Catalysed by pentalenolactone F synthase: B446_29685.
(8) Pentalenolactone F => Pentalenolactone. Reaction R10162.

Further reactions:
  Anthraniloyl-CoA => 2-Methylquinolin-4-ol. Anthraniloyl-CoA + 2 Malonyl-CoA <=> 2-Methylquinolin-4-ol + 3 CO2 + 3 CoA (R12049, EC 2.3.1.-). Catalysed by acyl carrier protein: acpP (B446_12470).
  Phosphoenolpyruvate <=> 3-Phosphonopyruvate (R00661, EC 5.4.2.9). Catalysed by phosphoenolpyruvate phosphomutase: B446_27570.
  1-Deoxypentalenate => Pentalenate. 1-Deoxypentalenate + Reduced ferredoxin + Oxygen <=> Pentalenate + Oxidized ferredoxin + H2O (R10158, EC 1.14.15.11). Catalysed by pentalenic acid synthase: B446_32515.
  1-Deoxy-11-oxopentalenate => Neopentalenolactone D. 1-Deoxy-11-oxopentalenate + NADPH + H+ + Oxygen <=> Neopentalenolactone D + NADP+ + H2O (R10155, EC 1.14.13.171). Catalysed by pentalenolactone D synthase: B446_29680.
  O-Phospho-L-serine => N-[(2S)-2-Amino-2-carboxyethyl]-L-glutamate. O-Phospho-L-serine + L-Glutamate <=> N-[(2S)-2-Amino-2-carboxyethyl]-L-glutamate + Orthophosphate (R11705, EC 2.5.1.140). Catalysed by N-(2-amino-2-carboxyethyl)-L-glutamate synthase: B446_06140, B446_23740.
